# Bacterial invasion of epithelial cells - Plasmodium adleri
KEGG pathway plag05100
Organism: Plasmodium adleri (Eukaryotes > Protists > Alveolates > Apicomplexans)
Genes are placed on KEGG's reference pathway by orthology. The organism may not use every step.
Class: Human Diseases > Infectious disease: bacterial

Many pathogenic bacteria can invade phagocytic and non-phagocytic cells and colonize them intracellularly, then become disseminated to other cells. Invasive bacteria induce their own uptake by non-phagocytic host cells (e.g. epithelial cells) using two mechanisms referred to as zipper model and trigger model. Listeria, Staphylococcus, Streptococcus, and Yersinia are examples of bacteria that enter using the zipper model. These bacteria express proteins on their surfaces that interact with cellular receptors, initiating signalling cascades that result in close apposition of the cellular membrane around the entering bacteria. Shigella and Salmonella are the examples of bacteria entering cells using the trigger model. These bacteria use type III secretion systems to inject protein effectors that interact with the actin cytoskeleton.

Interactions and regulation (reference wiring, genes placed by orthology):
PADL01_1116900 activates PADL01_1246400.

Genes:
PADL01_0034600 (39739486): clathrin heavy chain [K04646]
PADL01_1219600 (39742904): clathrin heavy chain [K04646]
PADL01_1246400 (39743173): actin beta/gamma 1 [K05692]
PADL01_1116900 (39742415): actin related protein 2/3 complex, subunit 1A/1B [K05757]
